Pathway: Lysine degradation - Agrobacterium leguminum
KEGG pathway aleg00310
Organism: Agrobacterium leguminum (Prokaryotes > Bacteria > Alphaproteobacteria > Agrobacterium)
Genes are placed on KEGG's reference pathway by orthology. The organism may not use every step.
Class: Metabolism > Amino acid metabolism

Lysine degradation, bacteria, L-lysine => D-lysine => succinate (module M00960, partly present):
1) L-Lysine <=> D-Lysine. Reaction R00460. No gene is listed for this step.
2) D-Lysine <=> 6-Amino-2-oxohexanoate (R13034). Catalysed by D-lysine oxidase: CFBP4996_13895.
3) 6-Amino-2-oxohexanoate => Delta1-Piperideine-2-carboxylate. 6-Amino-2-oxohexanoate <=> Delta1-Piperideine-2-carboxylate + H2O (R04175). Non-enzymatic.
4) Delta1-Piperideine-2-carboxylate => L-Pipecolate. L-Pipecolate + NADP+ <=> Delta1-Piperideine-2-carboxylate + NADPH + H+ (R02203, EC 1.5.1.21). Catalysed by delta1-piperideine-2-carboxylate reductase: CFBP4996_24720.
5) L-Pipecolate => (S)-2,3,4,5-Tetrahydropyridine-2-carboxylate. (S)-2,3,4,5-Tetrahydropyridine-2-carboxylate <=> L-Pipecolate (R08414). Catalysed by L-pipecolate oxidase: CFBP4996_11615.
6) (S)-2,3,4,5-Tetrahydropyridine-2-carboxylate => L-2-Aminoadipate 6-semialdehyde. Reaction R02317. No gene is listed for this step.
7) L-2-Aminoadipate 6-semialdehyde <=> L-2-Aminoadipate (R13037). Catalysed by L-aminoadipate-semialdehyde dehydrogenase: CFBP4996_28110, CFBP4996_11195, CFBP4996_21835.
8) L-2-Aminoadipate <=> 2-Oxoadipate. Reaction R01939. No gene is listed for this step.
9) 2-Oxoadipate => (R)-2-Hydroxyglutarate. 2-Oxoadipate + Oxygen <=> (R)-2-Hydroxyglutarate + CO2 (R13011, EC 1.13.11.93). Catalysed by 2-oxoadipate dioxygenase/decarboxylase: CFBP4996_28120, CFBP4996_11200.
10) (R)-2-Hydroxyglutarate <=> 2-Oxoglutarate (R13036, EC 1.1.-.-). Catalysed by (R)-2-hydroxyglutarate dehydrogenase: CFBP4996_11185, CFBP4996_22220.
11) 2-Oxoglutarate => Succinate. Reaction R12216. No gene is listed for this step.

Further reactions:
5-Oxopentanoate <=> Glutarate. 5-Oxopentanoate + NAD+ + H2O <=> Glutarate + NADH + H+ (R02401, EC 1.2.1.20). Catalysed by succinate-semialdehyde dehydrogenase / glutarate-semialdehyde dehydrogenase: CFBP4996_27890, CFBP4996_16625, CFBP4996_17115, CFBP4996_17900, CFBP4996_18920.
Glutarate => Glutaryl-CoA. Glutarate + Succinyl-CoA <=> Glutaryl-CoA + Succinate (R13035, EC 2.8.3.-). Catalysed by glutaryl-CoA transferase: CFBP4996_08960.
Glutaryl-CoA => Crotonoyl-CoA. Glutaryl-CoA + Electron-transferring flavoprotein <=> Crotonoyl-CoA + Reduced electron-transferring flavoprotein + CO2 (R02488, EC 1.3.8.6). Catalysed by glutaryl-CoA dehydrogenase: CFBP4996_23415.
Crotonoyl-CoA => (S)-3-Hydroxybutanoyl-CoA. (S)-3-Hydroxybutanoyl-CoA <=> Crotonoyl-CoA + H2O (R03026, EC 4.2.1.17). Catalysed by enoyl-CoA hydratase: CFBP4996_14530; 3-hydroxyacyl-CoA dehydrogenase / enoyl-CoA hydratase / 3-hydroxybutyryl-CoA epimerase: CFBP4996_00675.
(S)-3-Hydroxybutanoyl-CoA <=> Acetoacetyl-CoA. (S)-3-Hydroxybutanoyl-CoA + NAD+ <=> Acetoacetyl-CoA + NADH + H+ (R01975, EC 1.1.1.35). Catalysed by 3-hydroxyacyl-CoA dehydrogenase / enoyl-CoA hydratase / 3-hydroxybutyryl-CoA epimerase: CFBP4996_00675.
Acetoacetyl-CoA => Acetyl-CoA. 2 Acetyl-CoA <=> CoA + Acetoacetyl-CoA (R00238, EC 2.3.1.9). Catalysed by acetyl-CoA C-acetyltransferase: CFBP4996_29250, CFBP4996_00670, CFBP4996_12660, CFBP4996_17005, CFBP4996_18575.
[Dihydrolipoyllysine-residue succinyltransferase] S-glutaryldihydrolipoyllysine => Glutaryl-CoA. Glutaryl-CoA + Enzyme N6-(dihydrolipoyl)lysine <=> CoA + [Dihydrolipoyllysine-residue succinyltransferase] S-glutaryldihydrolipoyllysine (R02571, EC 2.3.1.61). Catalysed by 2-oxoglutarate dehydrogenase E2 component (dihydrolipoamide succinyltransferase): odhB (CFBP4996_11985).
Enzyme N6-(dihydrolipoyl)lysine => Enzyme N6-(lipoyl)lysine. Enzyme N6-(dihydrolipoyl)lysine + NAD+ <=> Enzyme N6-(lipoyl)lysine + NADH + H+ (R07618, EC 1.8.1.4). Catalysed by dihydrolipoyl dehydrogenase: lpdA (CFBP4996_05445), lpdA (CFBP4996_11970).
L-Lysine <=> (3S)-3,6-Diaminohexanoate (R00461, EC 5.4.3.2). Catalysed by lysine 2,3-aminomutase: CFBP4996_11595.
D-Lysine <=> 6-Amino-2-oxohexanoate. D-Lysine + 2-Oxo acid <=> 6-Amino-2-oxohexanoate + D-Amino acid (R02851, EC 2.6.1.21). Catalysed by D-alanine transaminase: CFBP4996_01275, CFBP4996_10925.
4-Trimethylammoniobutanal => 4-Trimethylammoniobutanoate. 4-Trimethylammoniobutanal + NAD+ + H2O <=> 4-Trimethylammoniobutanoate + NADH + H+ (R03283, EC 1.2.1.3). Catalysed by aldehyde dehydrogenase (NAD+): CFBP4996_16615, CFBP4996_20545.
